Organism: Cenchrus purpureus
Source: MapMan bin assignment (PLAZA 5.0)

Genes assigned to this bin (14):
GWHGAORA065034, GWHGAORA052508, GWHGAORA026382, GWHGAORA054684, GWHGAORA025877, GWHGAORA026394, GWHGAORA059568, GWHGAORA034415, GWHGAORA063924, GWHGAORA017928, GWHGAORA059552, GWHGAORA061350, GWHGAORA024130, GWHGAORA052506

MapMan bin: Solute transport > carrier-mediated transport > MFS superfamily > sugar transporter (SUT/SUC)
Identifier: 24.2.2.4
Parent bin: Solute transport > carrier-mediated transport > MFS superfamily
